Organism: Aquabacterium commune. Proteins placed by automatic annotation (unreviewed entries).

Sub-pathway: phenylpyruvate from prephenate
Step 1 of 1: prephenate dehydratase (EC 4.2.1.51); chorismate mutase (EC 5.4.99.5). Genes: EV672_101571 (A0A4R6RP66)
  prephenate + H(+) = 3-phenylpyruvate + CO2 + H2O [RHEA:21648]
  chorismate = prephenate [RHEA:13897]

Pathway: L-phenylalanine biosynthesis (amino-acid biosynthesis) in Aquabacterium commune.
